Organism: Manihot esculenta
Source: MapMan bin assignment (MapMan store resource 540)

Genes assigned to this bin (1):
- LOC110603901 (nuclear pore complex protein NUP85)

MapMan bin: Protein translocation > nucleus > nuclear pore complex (NPC) > outer ring > scaffold nucleoporin (NUP75/85)
Identifier: 23.5.1.1.5
Parent bin: Protein translocation > nucleus > nuclear pore complex (NPC) > outer ring
